# Terpenoid backbone biosynthesis - Vairimorpha ceranae
KEGG pathway nce00900
Organism: Vairimorpha ceranae (Eukaryotes > Fungi > Fungi incertae sedis > Microsporidia)
Genes are placed on KEGG's reference pathway by orthology. The organism may not use every step.
Class: Metabolism > Metabolism of terpenoids and polyketides

Terpenoids, also known as isoprenoids, are a large class of natural products consisting of isoprene (C5) units. There are two biosynthetic pathways, the mevalonate pathway and the non-mevalonate pathway or the MEP/DOXP pathway, for the terpenoid building blocks: isopentenyl diphosphate (IPP) and dimethylallyl diphosphate (DMAPP). The action of prenyltransferases then generates higher-order building blocks: geranyl diphosphate (GPP), farsenyl diphosphate (FPP), and geranylgeranyl diphosphate (GGPP), which are the precursors of monoterpenoids (C10), sesquiterpenoids (C15), and diterpenoids (C20), respectively. Condensation of these building blocks gives rise to the precursors of sterols (C30) and carotenoids (C40). The MEP/DOXP pathway is absent in higher animals and fungi, but in green plants the MEP/DOXP and mevalonate pathways co-exist in separate cellular compartments. The MEP/DOXP pathway, operating in the plastids, is responsible for the formation of essential oil monoterpenes and linalyl acetate, some sesquiterpenes, diterpenes, and carotenoids and phytol. The mevalonate pathway, operating in the cytosol, gives rise to triterpenes, sterols, and most sesquiterpenes.

C5 isoprenoid biosynthesis, mevalonate pathway (module M00095, partly present)
1. Acetyl-CoA <=> Acetoacetyl-CoA. Reaction R00238. No gene is listed for this step.
2. Acetoacetyl-CoA + Acetyl-CoA => (S)-3-Hydroxy-3-methylglutaryl-CoA. (S)-3-Hydroxy-3-methylglutaryl-CoA + CoA <=> Acetyl-CoA + H2O + Acetoacetyl-CoA (R01978, EC 2.3.3.10). Catalysed by hydroxymethylglutaryl-CoA synthase: NCER_100354.
3. (S)-3-Hydroxy-3-methylglutaryl-CoA => (R)-Mevalonate. (R)-Mevalonate + CoA + 2 NADP+ <=> (S)-3-Hydroxy-3-methylglutaryl-CoA + 2 NADPH + 2 H+ (R02082, EC 1.1.1.34). Catalysed by hydroxymethylglutaryl-CoA reductase (NADPH): NCER_100738.
4. (R)-Mevalonate => (R)-5-Phosphomevalonate. ATP + (R)-Mevalonate <=> ADP + (R)-5-Phosphomevalonate (R02245, EC 2.7.1.36). Catalysed by mevalonate kinase: NCER_101036.
5. (R)-5-Phosphomevalonate => (R)-5-Diphosphomevalonate. Reaction R03245. No gene is listed for this step.
6. (R)-5-Diphosphomevalonate => Isopentenyl diphosphate. Reaction R01121. No gene is listed for this step.
7. Isopentenyl diphosphate <=> Dimethylallyl diphosphate (R01123, EC 5.3.3.2). Catalysed by isopentenyl-diphosphate Delta-isomerase: NCER_101544.

C10-C20 isoprenoid biosynthesis, bacteria (module M00364, partly present)
1. Dimethylallyl diphosphate + Isopentenyl diphosphate => Geranyl diphosphate. Dimethylallyl diphosphate + Isopentenyl diphosphate <=> Diphosphate + Geranyl diphosphate (R01658, EC 2.5.1.1). Catalysed by farnesyl diphosphate synthase: NCER_101910, NCER_100832.
2. Geranyl diphosphate + Isopentenyl diphosphate => trans,trans-Farnesyl diphosphate. Geranyl diphosphate + Isopentenyl diphosphate <=> Diphosphate + trans,trans-Farnesyl diphosphate (R02003, EC 2.5.1.10). Catalysed by farnesyl diphosphate synthase: NCER_101910, NCER_100832.
3. trans,trans-Farnesyl diphosphate + Isopentenyl diphosphate => Geranylgeranyl diphosphate. Reaction R02061. No gene is listed for this step.

Further reactions
trans,trans-Farnesyl diphosphate => ditrans,polycis-Polyprenyl diphosphate. trans,trans-Farnesyl diphosphate + n Isopentenyl diphosphate <=> ditrans,polycis-Polyprenyl diphosphate + n Diphosphate (R05556, EC 2.5.1.87). Catalysed by ditrans,polycis-polyprenyl diphosphate synthase: NCER_100483.
S-Farnesyl protein => Protein C-terminal S-farnesyl-L-cysteine. S-Farnesyl protein + H2O <=> Protein C-terminal S-farnesyl-L-cysteine + Peptide (R09845, EC 3.4.24.84). Catalysed by STE24 endopeptidase: NCER_100781, NCER_100744.
